Pentose phosphate pathway in Campylobacter iguaniorum 1485E
Subsystem of EMBL GEMs Campylobacter iguaniorum 1485E, a genome-scale metabolic model of Campylobacter iguaniorum 1485E. It holds 7 reactions and 5 genes.
The model file names no subsystems; reactions are grouped by the subsystem or pathway that their identifiers have in BiGG, VMH, KEGG or MetaCyc, so a group may be only a fragment of its pathway.

1. Sedoheptulose 1,7-bisphosphate D-glyceraldehyde-3-phosphate-lyase, EC 4.1.2.13
   Sedoheptulose 1,7-bisphosphate <-> Dihydroxyacetone phosphate + D-Erythrose 4-phosphate  (cytosol)
   Genes: WP_038453682.1

2. Transaldolase, EC 2.2.1.2
   Glyceraldehyde 3-phosphate + Sedoheptulose 7-phosphate <-> D-Erythrose 4-phosphate + D-Fructose 6-phosphate  (cytosol)
   Genes: WP_038453050.1

3. Transketolase, EC 2.2.1.1
   D-Erythrose 4-phosphate + D-Xylulose 5-phosphate <-> D-Fructose 6-phosphate + Glyceraldehyde 3-phosphate  (cytosol)
   Genes: WP_038452585.1

4. Transketolase, EC 2.2.1.1
   Alpha-D-Ribose 5-phosphate + D-Xylulose 5-phosphate <-> Glyceraldehyde 3-phosphate + Sedoheptulose 7-phosphate  (cytosol)
   Genes: WP_038452585.1

5. Ribose-5-phosphate isomerase, EC 5.3.1.6
   Alpha-D-Ribose 5-phosphate <-> D-Ribulose 5-phosphate  (cytosol)
   Genes: WP_038454643.1

6. Ribulose 5-phosphate 3-epimerase, EC 5.1.3.1
   D-Ribulose 5-phosphate <-> D-Xylulose 5-phosphate  (cytosol)
   Genes: WP_038454118.1

7. Sedoheptulose-bisphosphatase, EC 3.1.3.37
   H2O + Sedoheptulose 1,7-bisphosphate -> Phosphate + Sedoheptulose 7-phosphate  (cytosol)